Coenzyme metabolism > phylloquinone biosynthesis > salvage phytyl-diphosphate biosynthesis
Carpinus fangiana, MapMan bin assignment (PLAZA 5.0)

Identifier: 7.14.1
Parent bin: Coenzyme metabolism > phylloquinone biosynthesis
Child terms with annotated genes: Coenzyme metabolism > phylloquinone biosynthesis > salvage phytyl-diphosphate biosynthesis > phytyl-phosphate kinase (VTE6) (1)

Coenzyme metabolism > phylloquinone biosynthesis > salvage phytyl-diphosphate biosynthesis > phytyl-phosphate kinase (VTE6) (1):
Cfa019514
